D-alanine biosynthesis in Mariprofundus micogutta

Class: Amino-acid biosynthesis. Proteins placed by automatic annotation (unreviewed entries).

Sub-pathway: D-alanine from L-alanine
Step 1 of 1: alanine racemase (EC 5.1.1.1). Genes: MMIC_P0691 (A0A1L8CLF4)
  L-alanine = D-alanine [RHEA:20249]
